L-glutamate degradation I

Organism: Zea mays Ms71
Source: MaizeGDB_E2P2_Ms71 E2P2 pathway table (computationally predicted pathway/genome database)

Identifier: GLUTAMATE-DEG1-PWY
Synonyms: GDH shunt
Pathway class: L-glutamate Degradation
Evidence in the reference record: computational

Summary (from the reference record of this pathway):
Plants have evolved to capture available carbon and nitrogen and to maintain the balance of the two to meet different needs of cells for carbon and nitrogen compounds. The ammonia assimilation cycle, involving glutamine synthetase and glutamate synthase, and the glutamate dehydrogenase shunt (GDH shunt) play important roles in the maintenance of carbon and nitrogen balance. The former stores extra nitrogen in the form of glutamate, the latter returns carbons in the amino acid back to carbon metabolism. Under severe carbon shortage conditions, glutamate is converted to 2-oxoglutarate via the GDH shunt. 2-oxoglutarate then enters the TCA cycle and carbon metabolism. Plants lacking the capability of operating the GDH shunt, such as the glutamate dehydrogenase null mutants, have inhibited growth, especially under stress when carbon metabolism is in intense demand[PMID 8643469]. The GDH shunt is also thought to provide a means in maintaining the internal glutamate concentration which was shown remarkably constant in Arabidopsis leaves. The only enzyme involved in the GDH shunt, glutamate dehydrogenase, is NADH-dependent and is located in the mitochondria.

Reaction steps:
1. L-glutamate + H2O + NAD+ => 2-oxoglutarate + ammonium + NADH + H+ (EC 1.4.1.2; GLUTAMATE-DEHYDROGENASE-RXN)
   enzyme: glutamate dehydrogenase, encoded by Zm00035ab061880

Genes (1): Zm00035ab061880
